Aeromonas_bestiarum_S14_bc14__testmultiplegenomes_RAST_fbamodel_SEED_model (TheMEMOLab/SalmonMicrobialGenomeAtlas_SMGA): genome-scale metabolic model of Aeromonas bestiarum
File Aeromonas_bestiarum_S14_bc14__testmultiplegenomes.RAST.fbamodel.sbml in the GitHub repository TheMEMOLab/SalmonMicrobialGenomeAtlas_SMGA.

The model has 1399 reactions, 1337 metabolites and 1091 genes. Metabolites by compartment: cytosol_0 1099, extracellular_0 238.
The model file names no subsystems; reactions are grouped by the subsystem or pathway that their identifiers have in BiGG, VMH, KEGG or MetaCyc, so a group may be only a fragment of its pathway.

Subsystems (reactions, genes):
- Reactions with no subsystem: 312, 253
- Transport: 156, 243
- Exchange and demand reactions: 122, 0
- Purine metabolism: 80, 62
- Pyrimidine metabolism: 70, 41
- Fatty acid biosynthesis: 35, 24
- Glycine, serine and threonine metabolism: 25, 35
- Arginine and proline metabolism: 24, 36
- Glycolysis / Gluconeogenesis: 21, 35
- Porphyrin and chlorophyll metabolism: 21, 16
- Cysteine and methionine metabolism: 21, 20
- Alanine, aspartate and glutamate metabolism: 21, 40
- Lipopolysaccharide biosynthesis: 21, 22
- Phenylalanine, tyrosine and tryptophan biosynthesis: 19, 18
- Ubiquinone and other terpenoid-quinone biosynthesis: 18, 22
- Nicotinate and nicotinamide metabolism: 17, 22
- Valine, leucine and isoleucine degradation: 17, 18
- Pentose phosphate pathway: 15, 15
- Histidine metabolism: 15, 17
- Fatty acid elongation: 14, 9
- Amino sugar and nucleotide sugar metabolism: 14, 16
- Pantothenate and CoA biosynthesis: 13, 9
- Fatty Acid Degradation: 12, 11
- Folate biosynthesis: 12, 13
- Vitamin B6 metabolism: 12, 11
- Lysine biosynthesis: 12, 10
- Citrate cycle (TCA cycle): 11, 10
- Valine, leucine and isoleucine biosynthesis: 11, 13
- Pyruvate metabolism: 10, 15
- Propanoate metabolism: 10, 15
- Terpenoid backbone biosynthesis: 10, 7
- Riboflavin metabolism: 9, 8
- Galactose metabolism: 9, 14
- Starch and sucrose metabolism: 9, 9
- One carbon pool by folate: 9, 8
- Glyoxylate and dicarboxylate metabolism: 8, 11
- Thiamine metabolism: 8, 5
- biotin biosynthesis I: 8, 11
- Methane metabolism: 7, 7
- Nitrogen metabolism: 7, 10
- Peptidoglycan biosynthesis: 7, 5
- Streptomycin biosynthesis: 6, 7
- Glutathione metabolism: 6, 12
- Pentose and glucuronate interconversions: 6, 5
- Biotin metabolism: 6, 5
- molybdenum cofactor biosynthesis: 6, 7
- Phenylalanine metabolism: 5, 11
- Glycerophospholipid metabolism: 5, 5
- superpathway of chorismate metabolism: 5, 4
- Glycerolipid metabolism: 4, 8
- beta-Alanine metabolism: 4, 7
- Carbon fixation in photosynthetic organisms: 3, 3
- Lysine degradation: 3, 3
- Fructose and mannose metabolism: 3, 3
- Sulfur metabolism: 3, 7
- D-Glutamine and D-glutamate metabolism: 3, 3
- glycerol-3-phosphate to cytochrome bo oxidase electron transfer: 2, 4
- Taurine and hypotaurine metabolism: 2, 3
- Carbon fixation pathways in prokaryotes: 2, 5
- aerobic respiration I (cytochrome c): 2, 12
- Butanoate metabolism: 2, 7
- Lipid A-core biosynthesis (E. coli K-12): 2, 4
- Inositol phosphate metabolism: 2, 1
- Tyrosine metabolism: 2, 2
- Lipoic acid metabolism: 2, 2
- Tryptophan metabolism: 2, 1
- adenosylcobalamin biosynthesis II (aerobic): 2, 3
- D-Alanine metabolism: 2, 4
- Synthesis and degradation of ketone bodies: 2, 2
- long-chain fatty acid activation: 2, 5
- thiazole biosynthesis II (aerobic bacteria): 2, 2
- bis(guanylyl molybdenum cofactor) biosynthesis: 2, 1
- (aminomethyl)phosphonate degradation: 1, 2
- mixed acid fermentation: 1, 4
- glycerol degradation I: 1, 1
- superoxide radicals degradation: 1, 2
- ATP biosynthesis: 1, 9
- superpathway of methylglyoxal degradation: 1, 1
- sedoheptulose bisphosphate bypass: 1, 1
- methanogenesis from H2 and CO2: 1, 1
- Biosynthesis of siderophore group nonribosomal peptides: 1, 4
- S-adenosyl-L-methionine cycle I: 1, 1
- superpathway of (Kdo)2-lipid A biosynthesis: 1, 1
- spermine and spermidine degradation I: 1, 1
- sporopollenin precursors biosynthesis: 1, 1
- Cyanoamino acid metabolism: 1, 1
- L-lysine biosynthesis I: 1, 2
- superpathway of phospholipid biosynthesis I (bacteria): 1, 1
- 2-deoxy-D-glucose 6-phosphate degradation: 1, 1
- Butirosin and neomycin biosynthesis: 1, 1
- rubber biosynthesis: 1, 1
- glycerol degradation V: 1, 4
- formaldehyde oxidation II (glutathione-dependent): 1, 1
- Geraniol degradation: 1, 1
- Biosynthesis of unsaturated fatty acids: 1, 1
- ophiobolin F biosynthesis: 1, 1
- phenylmercury acetate degradation: 1, 1
- Selenocompound metabolism: 1, 1
- L-valine degradation I: 1, 1
- Aminobenzoate degradation: 1, 2
- superpathway of histidine, purine, and pyrimidine biosynthesis: 1, 1
- 9-decynoate biosynthesis: 1, 3
- superpathway of purine nucleotides de novo biosynthesis II: 1, 1
- Benzoate degradation: 1, 3
- aminopropanol phosphate biosynthesis II: 1, 1
- thiamine diphosphate biosynthesis I (E. coli): 1, 1
- L-lysine degradation VII: 1, 0
- cytidylyl molybdenum cofactor biosynthesis: 1, 1
- prenylated FMNH2 biosynthesis: 1, 1
- biotin biosynthesis II: 1, 1
- thiazole biosynthesis I (facultative anaerobic bacteria): 1, 1
- guanylyl molybdenum cofactor biosynthesis: 1, 1
- pyruvate fermentation to acetate and lactate I: 1, 4
- bis(tungstenpterin) cofactor biosynthesis: 1, 3
- methylerythritol phosphate pathway I: 1, 1
- UDP-N-acetyl-beta-L-fucosamine biosynthesis: 1, 1
- lipoate biosynthesis and incorporation III (Bacillus): 1, 1
- glycogen degradation I: 1, 1
- iron reduction and absorption: 1, 0

Biomass reaction GramNegativeBiomass auto biomass: 0.00280616 Sulfate + 0.00280616 Mg + 0.00280616 Calomide + 0.00280616 Putrescine + 0.0127511 TTP + 0.0192869 dGTP + 0.50987 Glycine + 0.00280616 NAD + 0.00280616 Riboflavin + 0.219088 L-Glutamate + DNA replication + 0.120677 L-Tyrosine + 35.5403 H2O + 0.00280616 ACP + Protein biosynthesis + 0.0192869 dCTP + 0.00280616 Ubiquinone-8 + 0.285438 L-Lysine + 0.00280616 Tetrahydrofolate + 0.427934 L-Alanine + 0.00280616 Co2+ + 0.0311453 Phosphatidylglycerol dioctadecanoyl + 0.00280616 10-Formyltetrahydrofolate + 0.00280616 UDP-N-acetylglucosamine + 0.135407 GTP + 0.00280616 FMN + 0.184355 L-Proline + 0.00280616 Fe2+ + 0.00280616 Siroheme + 0.375389 L-Leucine + 0.241799 L-Isoleucine + 0.00280616 GSH + 0.00280616 FAD + 0.00280616 Cu2+ + 0.00280616 5-Methyltetrahydrofolate + RNA transcription + 0.00280616 BIOT + 0.154519 L-Phenylalanine + 0.00280616 fe3 + 0.00280616 Menaquinone 8 + 0.00280616 NADP + 0.219088 L-Glutamine + 0.0311453 Stearoylcardiolipin (B. subtilis) + 0.127801 L-Methionine + 0.0792636 L-Histidine + 0.179456 L-Serine + 0.352233 L-Valine + 0.00280616 Ca2+ + 0.00280616 CoA + 0.0250106 core oligosaccharide lipid A + 0.0472019 L-Tryptophan + 0.00280616 TPP + 0.211073 L-Threonine + 0.0841036 CTP + 0.0908319 UTP + 0.00280616 Cl- + 0.0127511 dATP + 0.0311453 phosphatidylethanolamine dioctadecanoyl + 0.00280616 Pyridoxal phosphate + 0.00280616 Spermidine + 0.0761465 L-Cysteine + 0.200831 L-Aspartate + 0.00280616 Heme + 0.00280616 S-Adenosyl-L-methionine + 0.0250106 Bactoprenyl diphosphate + 0.00280616 K+ + 0.00280616 Zn2+ + 0.00280616 2-Demethylmenaquinone 8 + 0.0250106 Peptidoglycan polymer (n subunits) + 40.1102 ATP + 0.00280616 Mn2+ + 0.200831 L-Asparagine + 0.246697 L-Arginine => Biomass + 0.0250106 Peptidoglycan polymer (n-1 subunits) + 39.9972 Phosphate + 40 ADP + 0.484594 PPi + 0.00280616 Cobinamide + 40 H+ + 0.00280616 apo-ACP + 0.00280616 Dimethylbenzimidazole